A KEGG organism pathway
Organism: Dyadobacter endophyticus (Prokaryotes > Bacteria > Bacteroidota > Dyadobacter)
The steps and any description are KEGG's general ones. This genome's genes are matched to them by orthology.
Only part of this genome's gene assignments is listed here.

Reactions:
Glycine => L-Serine. 5,10-Methylenetetrahydrofolate + Glycine + H2O <=> Tetrahydrofolate + L-Serine (R00945, EC 2.1.2.1). Catalysed by glycine hydroxymethyltransferase: glyA (ACN9ML_22085).
2-Phospho-D-glycerate <=> Phosphoenolpyruvate. 2-Phospho-D-glycerate <=> Phosphoenolpyruvate + H2O (R00658, EC 4.2.1.11). Catalysed by enolase 1/2/3: eno (ACN9ML_25025).
Oxaloacetate => (S)-Malate. (S)-Malate + NAD+ <=> Oxaloacetate + NADH + H+ (R00342, EC 1.1.1.37). Catalysed by malate dehydrogenase: mdh (ACN9ML_25440).
Acetate <=> Acetyl-CoA. ATP + Acetate + CoA <=> AMP + Diphosphate + Acetyl-CoA (R00235, EC 6.2.1.1). Catalysed by acetyl-CoA synthetase: acs (ACN9ML_28135).
(2R)-3-Sulfolactate => 3-Sulfopyruvate. (2R)-3-Sulfolactate + NAD+ <=> 3-Sulfopyruvate + NADH + H+ (R07136, EC 1.1.1.37). Catalysed by malate dehydrogenase: mdh.
D-Fructose 1,6-bisphosphate => D-Fructose 6-phosphate. D-Fructose 1,6-bisphosphate + H2O <=> D-Fructose 6-phosphate + Orthophosphate (R00762, EC 3.1.3.11). Catalysed by fructose-1,6-bisphosphatase I: fbp (ACN9ML_23455).
D-Fructose 6-phosphate => D-Fructose 1,6-bisphosphate. ATP + D-Fructose 6-phosphate <=> ADP + D-Fructose 1,6-bisphosphate (R00756, EC 2.7.1.11). Catalysed by 6-phosphofructokinase 1: pfkA (ACN9ML_18065).
L-Serine => 5,10-Methylenetetrahydromethanopterin. L-Serine + 5,6,7,8-Tetrahydromethanopterin <=> 5,10-Methylenetetrahydromethanopterin + Glycine + H2O (R09099, EC 2.1.2.1). Catalysed by glycine hydroxymethyltransferase: glyA.
2-Phospho-D-glycerate <=> 3-Phospho-D-glycerate (R01518, EC 5.4.2.12). Catalysed by 2,3-bisphosphoglycerate-independent phosphoglycerate mutase: gpmI (ACN9ML_25035).
Formaldehyde => Formate. Formaldehyde + NAD+ + H2O <=> Formate + NADH + H+ (R00604, EC 1.2.1.46). Catalysed by glutathione-independent formaldehyde dehydrogenase: fdhA (ACN9ML_02135).

The pathway described above: Methane metabolism - Dyadobacter endophyticus
KEGG pathway dend00680
Class: Metabolism > Energy metabolism

Methane is metabolized principally by methanotrophs and methanogens in the global carbon cycle. Methanotrophs consume methane as the only source of carbon, while methanogens produce methane as a metabolic byproduct. Methylotrophs, which are microorganisms that can obtain energy for growth by oxidizing one-carbon compounds, such as methanol and methane, are situated between methanotrophs and methanogens. Methanogens can obtain energy for growth by converting a limited number of substrates to methane under anaerobic conditions. Three types of methanogenic pathways are known: CO2 to methane, methanol to methane, and acetate to methane. Methanogens use 2-mercaptoethanesulfonate (CoM; coenzyme M) as the terminal methyl carrier in methanogenesis and have four enzymes for CoM biosynthesis. Coenzyme B-Coenzyme M heterodisulfide reductase (Hdr), requiring for the final reaction steps of methanogenic pathway, is divided into two types: cytoplasmic HdrABC in most methanogens and membrane-bound HdrED in Methanosarcina species. In methanotrophs and methyltrophs methane is oxidized to form formaldehyde, which is at the diverging point for further oxidation to CO2 for energy source and assimilation for biosynthesis. There are three pathways that convert formaldehyde to C2 or C3 compounds: serine pathway, ribulose monophosphate pathway, and xylulose monophosphate pathway. The first two pathways are found in prokaryotes and the third is found in yeast. As a special case of methylotrophs, various amines can be used as carbon sources in trimethylamine metabolism.
